L-methionine biosynthesis via salvage pathway in Allobosea psychrotolerans

Class: Amino-acid biosynthesis. Proteins placed by automatic annotation (unreviewed entries).

Sub-pathway: S-methyl-5-thio-alpha-D-ribose 1-phosphate from S-methyl-5'-thioadenosine (phosphorylase route)
Step 1 of 1: S-methyl-5'-thioadenosine phosphorylase (EC 2.4.2.28). Genes: mtnP (CYD53_101194, A0A2S4MPJ7)
  S-methyl-5'-thioadenosine + phosphate = 5-(methylsulfanyl)-alpha-D-ribose 1-phosphate + adenine [RHEA:11852]

Sub-pathway: L-methionine from S-methyl-5-thio-alpha-D-ribose 1-phosphate
Step 1 of 6: S-methyl-5-thioribose-1-phosphate isomerase (EC 5.3.1.23). Genes: mtnA (CYD53_101196, A0A2S4MPV6)
  5-(methylsulfanyl)-alpha-D-ribose 1-phosphate = 5-(methylsulfanyl)-D-ribulose 1-phosphate [RHEA:19989]
  5-deoxy-alpha-D-ribose 1-phosphate = 5-deoxy-D-ribulose 1-phosphate [RHEA:61296]
